One subsystem of EMBL GEMs Isoptericola variabilis JZ7, a genome-scale metabolic model of Isoptericola variabilis JZ7: 3 reactions and 2 genes.
The model file names no subsystems; reactions are grouped by the subsystem or pathway that their identifiers have in BiGG, VMH, KEGG or MetaCyc, so a group may be only a fragment of its pathway.

1. Acetylornithine deacetylase, EC 3.5.1.14, 3.5.1.16
   N2-Acetyl-L-ornithine + H2O => Acetate + L Ornithine  (cytosol)
   Genes: WP_084818161.1

2. Ornithine carbamoyltransferase, EC 2.1.3.3
   Carbamoyl phosphate + L Ornithine <=> L-Citrulline + H+ + Phosphate  (cytosol)

3. Gamma glutamyltransferase, EC 3.4.19, 3.4.19.13
   Reduced glutathione + H2O <=> Cys-Gly + L-Glutamate  (extracellular space)
   Genes: WP_069982669.1

Subsystem: Amino acids and related molecules